Phenylalanine degradation III

Organism: Sorghum bicolor
Source: Plant Reactome R-SBI-1119267; GO: L-phenylalanine catabolic process (GO:0006559)

Inferred computationally, by protein orthology, from the curated rice pathway; names of forms and residue numbers follow that pathway's proteins.

Part of: Amino acid catabolism

Steps, following the curated links (steps without a link are placed after those that make their inputs):

1. Conversion of L-Phe into phenylpyruvate utilizing 2-oxo-glutarate
Equation: L-Phe + 2OG => L-Glu + phenylpyruvate
Takes place in: cytosol
Where:
  L-Phe = L-phenylalanine zwitterion
  2OG = 2-oxoglutarate(2-)
  L-Glu = L-glutamate(1-)
  phenylpyruvate = keto-phenylpyruvic acid

2. Conversion of cytosolic phenylpyruvate into phenylacetaldehyde
Equation: phenylpyruvate => CO2 + Phenylacetaldehyde
Takes place in: cytosol
Catalyst: PDC, phenylpyruvate decarboxylase activity (EC 4.1.1.43)
Where:
  PDC = any of LOC8084715, SORBI_3002G429000
Follows, from another pathway: aromatic amino acid transferase (in Phenylalanine biosynthesis I)
Leads to: step 3

3. Conversion of cytosolic phenylacetaldehyde into phenylethanol
Equation: Phenylacetaldehyde + NADH => NAD+ + 2-phenylethanol
Takes place in: cytosol
Catalyst: ADH, alcohol dehydrogenase (NAD+) activity (EC 1.1.1.1)
Where:
  ADH = any of LOC8064371, LOC8056438

Participating genes (4): LOC8056438, LOC8064371, LOC8084715, SORBI_3002G429000